MapMan bin: Multi-process regulation > ppGpp (hyperphosphorylated guanylate) signalling > ppGpp hydrolase (RSH1)
Species: Digitaria exilis
Database: MapMan bin assignment (PLAZA 5.0)
Identifier: 27.13.3
Parent bin: Multi-process regulation > ppGpp (hyperphosphorylated guanylate) signalling

Genes assigned to this bin (3):
- Dexi9A01G0036330
- Dexi9B01G0035020
- DexiUA01G0000590
